Other types of O-glycan biosynthesis - Amycolatopsis japonica
KEGG pathway aja00514
Organism: Amycolatopsis japonica (Prokaryotes > Bacteria > Actinomycetota > Amycolatopsis)
Projected from a reference pathway through KEGG orthologs, so not all of it need apply to this organism.
Class: Metabolism > Glycan biosynthesis and metabolism

## Reactions
* Dolichyl phosphate D-mannose + [Protein]-L-serine <=> Dolichyl phosphate + G13027 (R07620, EC 2.4.1.109). Catalysed by dolichyl-phosphate-mannose-protein mannosyltransferase: pmt (AJAP_03880).
